Gut microbiome atlas model msp_1098: Sulfur metabolism
Organism: unclassified Clostridiales 5 (metagenomic species pangenome msp_1098)
4 reactions.
The model file names no subsystems; reactions are grouped by the subsystem or pathway that their identifiers have in BiGG, VMH, KEGG or MetaCyc, so a group may be only a fragment of its pathway.

- H2O + 3-phosphoadenylylsulfate -> Phosphate + H+ + APS in the cytosol. 3'-Phospho-5'-adenylyl sulfate 3'(2')-phosphohydrolase (EC 3.1.3.7), no gene assigned.
- H2O + O2 + S -> H+ + Sulfite in the cytosol. Sulfur:oxygen oxidoreductase (EC 1.13.11.18), no gene assigned.
- H2O + O2 + Sulfite -> H2O2 + Sulfate + H+ in the cytosol. Sulfite:oxygen oxidoreductase (EC 1.8.3.1), no gene assigned.
- 3 NADPH + 4 H+ + Sulfite -> 3 H2O + 3 NADP + H2S in the cytosol. hydrogen-sulfide:NADP+ oxidoreductase (EC 1.8.1.2, 1.8.2.2), no gene assigned.